MapMan bin: Coenzyme metabolism > molybdenum cofactor biosynthesis > molybdenum ion insertion > bifunctional molybdopterin adenylyltransferase and molybdenumtransferase (CNX1)
Species: Oryza brachyantha
Database: MapMan bin assignment (PLAZA 5.0)
Identifier: 7.1.3.1
Parent bin: Coenzyme metabolism > molybdenum cofactor biosynthesis > molybdenum ion insertion

Genes assigned to this bin (1):
- OB04G35350
